A KEGG organism pathway
Organism: Croceimicrobium hydrocarbonivorans (Prokaryotes > Bacteria > Bacteroidota > Croceimicrobium)
Derived from the reference map by orthology, which does not show that the pathway is active here.

Genes
rpsA (H4K34_13405): 30S ribosomal protein S1 [K02945]
rpsB (H4K34_09885): 30S ribosomal protein S2 [K02967]
rpsC (H4K34_13275): 30S ribosomal protein S3 [K02982]
rpsD (H4K34_13370): 30S ribosomal protein S4 [K02986]
rpsE (H4K34_13330): 30S ribosomal protein S5 [K02988]
H4K34_02400: 30S ribosomal protein S6 [K02990]
rpsG (H4K34_13230): 30S ribosomal protein S7 [K02992]
rpsH (H4K34_13315): 30S ribosomal protein S8 [K02994]
rpsI (H4K34_09880): 30S ribosomal protein S9 [K02996]
rpsJ (H4K34_13240): 30S ribosomal protein S10 [K02946]
rpsK (H4K34_13365): 30S ribosomal protein S11 [K02948]
H4K34_13225: 30S ribosomal protein S12 [K02950]
rpsM (H4K34_13360): 30S ribosomal protein S13 [K02952]
rpsN (H4K34_13310): 30S ribosomal protein S14 [K02954]
rpsO (H4K34_03235): 30S ribosomal protein S15 [K02956]
H4K34_13570: 30S ribosomal protein S16 [K02959]
rpsQ (H4K34_13290): 30S ribosomal protein S17 [K02961]
H4K34_02395: 30S ribosomal protein S18 [K02963]
rpsS (H4K34_13265): 30S ribosomal protein S19 [K02965]
H4K34_03755: 30S ribosomal protein S20 [K02968]
H4K34_03070: 30S ribosomal protein S21 [K02970]
H4K34_03010: 50S ribosomal protein L1 [K02863]
rplB (H4K34_13260): 50S ribosomal protein L2 [K02886]
rplC (H4K34_13245): 50S ribosomal protein L3 [K02906]
rplD (H4K34_13250): 50S ribosomal protein L4 [K02926]
rplE (H4K34_13305): 50S ribosomal protein L5 [K02931]
rplF (H4K34_13320): 50S ribosomal protein L6 [K02933]
rplL (H4K34_03000): 50S ribosomal protein L7/L12 [K02935]
H4K34_02390: 50S ribosomal protein L9 [K02939]
H4K34_03005: 50S ribosomal protein L10 [K02864]
rplK (H4K34_03015): 50S ribosomal protein L11 [K02867]
rplM (H4K34_09875): 50S ribosomal protein L13 [K02871]
rplN (H4K34_13295): 50S ribosomal protein L14 [K02874]
rplO (H4K34_13340): 50S ribosomal protein L15 [K02876]
rplP (H4K34_13280): 50S ribosomal protein L16 [K02878]
rplQ (H4K34_13380): 50S ribosomal protein L17 [K02879]
rplR (H4K34_13325): 50S ribosomal protein L18 [K02881]
rplS (H4K34_00475): 50S ribosomal protein L19 [K02884]
rplT (H4K34_15450): 50S ribosomal protein L20 [K02887]
rplU (H4K34_12160): 50S ribosomal protein L21 [K02888]
rplV (H4K34_13270): 50S ribosomal protein L22 [K02890]
rplW (H4K34_13255): 50S ribosomal protein L23 [K02892]
rplX (H4K34_13300): 50S ribosomal protein L24 [K02895]
H4K34_07485: 50S ribosomal protein L25 [K02897]
rpmA (H4K34_12165): 50S ribosomal protein L27 [K02899]
H4K34_14150: 50S ribosomal protein L28 [K02902]
rpmC (H4K34_13285): 50S ribosomal protein L29 [K02904]
rpmD (H4K34_13335): 50S ribosomal protein L30 [K02907]
H4K34_03640: type B 50S ribosomal protein L31 [K02909]
rpmF (H4K34_07740): 50S ribosomal protein L32 [K02911]
rpmG (H4K34_14155): 50S ribosomal protein L33 [K02913]
rpmH (H4K34_02720): 50S ribosomal protein L34 [K02914]
rpmI (H4K34_15455): 50S ribosomal protein L35 [K02916]
rpmJ (H4K34_13355): 50S ribosomal protein L36 [K02919]
H4K34_04335: 16S ribosomal RNA [K01977]
H4K34_04355: 16S ribosomal RNA [K01977]
H4K34_04320: 23S ribosomal RNA [K01980]
H4K34_04345: 23S ribosomal RNA [K01980]
rrf (H4K34_04340): 5S ribosomal RNA [K01985]
rrf (H4K34_04315): 5S ribosomal RNA [K01985]

This pathway is Ribosome - Croceimicrobium hydrocarbonivorans.
KEGG pathway chyd03010
Class: Genetic Information Processing > Translation
